SNX21: predicted functional interactions
Reactome functional interaction network. Organism: Homo sapiens.

- SNX21 has a predicted functional interaction (classifier score) with SNX15 (0.89), SNX30 (0.93).